A KEGG organism pathway
Organism: Echinicola strongylocentroti (Prokaryotes > Bacteria > Bacteroidota > Echinicola)
Projected from a reference pathway through KEGG orthologs, so not all of it need apply to this organism.

Genes
DN752_04810: exo-alpha-sialidase [K01186; EC 3.2.1.18]
DN752_05095: glycoside hydrolase family 2 [K01190; EC 3.2.1.23]
DN752_05245: glycoside hydrolase family 2 [K01190; EC 3.2.1.23]
DN752_05250: glycoside hydrolase family 2 [K01190; EC 3.2.1.23]
DN752_05260: glycoside hydrolase family 2 [K01190; EC 3.2.1.23]
DN752_05390: glycoside hydrolase family 2 [K01190; EC 3.2.1.23]
DN752_05405: glycoside hydrolase family 2 [K01190; EC 3.2.1.23]
DN752_14270: glycoside hydrolase family 2 [K01190; EC 3.2.1.23]
DN752_14275: glycoside hydrolase family 2 [K01190; EC 3.2.1.23]
DN752_14395: beta-galactosidase [K01190; EC 3.2.1.23]
DN752_16420: beta-galactosidase [K01190; EC 3.2.1.23]
DN752_22455: beta-galactosidase [K01190; EC 3.2.1.23]
DN752_22510: beta-galactosidase [K01190; EC 3.2.1.23]
DN752_22560: hypothetical protein [K01190; EC 3.2.1.23]
DN752_23235: beta-galactosidase [K01190; EC 3.2.1.23]
DN752_23560: beta-galactosidase [K01190; EC 3.2.1.23]
DN752_01265: glycoside hydrolase family 20 [K12373; EC 3.2.1.52]
DN752_07580: beta-N-acetylhexosaminidase [K12373; EC 3.2.1.52]
DN752_16485: beta-hexosaminidase [K12373; EC 3.2.1.52]
DN752_17040: beta-N-acetylhexosaminidase [K12373; EC 3.2.1.52]
DN752_01280: N-acetyl-beta-hexosaminidase [K14459; EC 3.2.1.52]
DN752_02465: alpha-L-fucosidase [K01206; EC 3.2.1.51]
DN752_03180: alpha-L-fucosidase [K01206; EC 3.2.1.51]
DN752_05060: alpha-L-fucosidase [K01206; EC 3.2.1.51]
DN752_05090: alpha-L-fucosidase [K01206; EC 3.2.1.51]
DN752_05370: hypothetical protein [K01206; EC 3.2.1.51]
DN752_05375: alpha-L-fucosidase [K01206; EC 3.2.1.51]
DN752_09135: alpha-L-fucosidase [K01206; EC 3.2.1.51]
DN752_11945: alpha-L-fucosidase [K01206; EC 3.2.1.51]
DN752_17430: alpha-L-fucosidase [K01206; EC 3.2.1.51]
DN752_22485: alpha-L-fucosidase precursor [K01206; EC 3.2.1.51]
DN752_22700: alpha-L-fucosidase [K01206; EC 3.2.1.51]
DN752_22765: glycoside hydrolase family 29 [K01206; EC 3.2.1.51]
DN752_22770: alpha-L-fucosidase [K01206; EC 3.2.1.51]
DN752_22905: alpha-L-fucosidase [K01206; EC 3.2.1.51]
DN752_10755: glycoside hydrolase family 95 protein [K15923; EC 3.2.1.51]
DN752_15040: glycoside hydrolase family 95 protein [K15923; EC 3.2.1.51]
DN752_18750: glycoside hydrolase family 95 protein [K15923; EC 3.2.1.51]
DN752_22720: glycoside hydrolase family 95 protein [K15923; EC 3.2.1.51]
DN752_23005: hypothetical protein [K15923; EC 3.2.1.51]
DN752_23015: glycoside hydrolase family 95 protein [K15923; EC 3.2.1.51]
DN752_23020: glycoside hydrolase family 95 protein [K15923; EC 3.2.1.51]
DN752_03960: glycosylasparaginase [K01444; EC 3.5.1.26]

Name of this pathway: Other glycan degradation - Echinicola strongylocentroti
KEGG pathway est00511
Class: Metabolism > Glycan biosynthesis and metabolism
